Polypeptide chain elongation in Spiroplasma poulsonii

Class: Protein biosynthesis. Proteins placed by automatic annotation (unreviewed entries).

Other members. Genes: efp (SMSRO_SF012420, A0A2P6FD73)
